MapMan bin: Chromatin organisation > nucleosome remodeling > SWR1 chromatin remodeling complex > helicase component RVB
Species: Lupinus albus
Database: MapMan bin assignment (PLAZA 5.0)
Identifier: 12.4.4.5
Parent bin: Chromatin organisation > nucleosome remodeling > SWR1 chromatin remodeling complex

Genes assigned to this bin (5):
Lalb_Chr18g0050591, Lalb_Chr01g0013001, Lalb_Chr15g0082591, Lalb_Chr14g0373181, Lalb_Chr22g0351411
